Selenocysteinyl-tRNA(Sec) biosynthesis in Pseudolactococcus hodotermopsidis

Class: Aminoacyl-tRNA biosynthesis. Proteins placed by automatic annotation (unreviewed entries).

Sub-pathway: L-seryl-tRNA(Sec) from L-serine and tRNA(Sec)
Step 1 of 1: serine--tRNA ligase (EC 6.1.1.11). Genes: serS (Hs30E_18910, A0A6A0BD33)
  tRNA(Ser) + L-serine + ATP = L-seryl-tRNA(Ser) + AMP + diphosphate + H(+) [RHEA:12292]
  tRNA(Sec) + L-serine + ATP = L-seryl-tRNA(Sec) + AMP + diphosphate + H(+) [RHEA:42580]
